Organism: Rattus norvegicus (translated from human by orthology)

Regulation collected from pathway and interaction resources:
1. Cdc20 (Cell division cycle protein 20 homolog) activates (majority of sources) or inhibits [this gene product] [ACSN, HINT, HPRD, Wang; PMID 10477750, 11402067, 11535616, 12640463, 15024386, 15279786, 15592459, 17303408, 17376779, 17498870, 17660363, 18022367, 18590585, 19154723, 19182530, 19503101, 7575488, 8824189, 9790499, 11553328, 16455800, 17360335, 19117984, 20080579, 22193957, 23007648, 23091007, 24781523, 24930963, 25161877, 25383541, 25669885, 25859049, 26387737, 26912231, 27114510, 27509861, 27522463, 27939943, 29517484, 31455778, 32076268, 32152539, 32307883, 35440621, 35952650]
2. A0A8I6AX32 activates (majority of sources) or inhibits [this gene product] [ACSN, HINT, Wang; PMID 10477750, 11402067, 11535616, 12640463, 15024386, 15279786, 15592459, 17303408, 17376779, 17498870, 17660363, 18022367, 18590585, 19154723, 19182530, 19503101, 7575488, 8824189, 9790499, 16921029, 21186364, 27114510, 35440621]
3. Anapc1 activates (majority of sources) or inhibits [this gene product] [ACSN, HINT, HPRD-phos, Wang; PMID 10477750, 11402067, 11535616, 12640463, 15024386, 15279786, 15592459, 17303408, 17376779, 17498870, 17660363, 18022367, 18590585, 19154723, 19182530, 19503101, 7575488, 8824189, 9790499, 20080579, 22193957, 35440621, 11179223]
4. Anapc2 activates (majority of sources) or inhibits [this gene product] [ACSN, HINT, Wang; PMID 10477750, 11402067, 11535616, 12640463, 15024386, 15279786, 15592459, 17303408, 17376779, 17498870, 17660363, 18022367, 18590585, 19154723, 19182530, 19503101, 7575488, 8824189, 9790499, 12956947, 20080579, 22193957, 27114510]
5. A6IJG7 activates (majority of sources) or inhibits [this gene product] [ACSN, HINT, Wang; PMID 10477750, 11402067, 11535616, 12640463, 15024386, 15279786, 15592459, 17303408, 17376779, 17498870, 17660363, 18022367, 18590585, 19154723, 19182530, 19503101, 7575488, 8824189, 9790499, 20080579, 22193957, 25859049]
6. A0A8I6AE10 activates (majority of sources) or inhibits [this gene product] [ACSN, HINT, Wang; PMID 10477750, 11402067, 11535616, 12640463, 15024386, 15279786, 15592459, 17303408, 17376779, 17498870, 17660363, 18022367, 18590585, 19154723, 19182530, 19503101, 7575488, 8824189, 9790499, 20080579, 22193957]
7. Anapc5 activates (majority of sources) or inhibits [this gene product] [ACSN, HINT, Wang; PMID 10477750, 11402067, 11535616, 12640463, 15024386, 15279786, 15592459, 17303408, 17376779, 17498870, 17660363, 18022367, 18590585, 19154723, 19182530, 19503101, 7575488, 8824189, 9790499, 20080579, 22193957]
8. Cdc23 activates (majority of sources) or inhibits [this gene product] [ACSN, HINT, Wang; PMID 10477750, 11402067, 11535616, 12640463, 15024386, 15279786, 15592459, 17303408, 17376779, 17498870, 17660363, 18022367, 18590585, 19154723, 19182530, 19503101, 7575488, 8824189, 9790499, 20080579, 22193957]
9. Cdk1 (Cyclin-dependent kinase 1) activates [this gene product] [ACSN, HPRD, HPRD-phos, PhosphoPoint, PhosphoSite, REACH, SIGNOR, Sparser, dbPTM, iPTMnet, phosphoELM; PMID 12124778, 15279786, 15917306, 17303408, 17660363, 18590585, 19652693, 7575488, 9892021, 10656688, 18669648, 18767875, 19651622, 19664995, 20058876, 20068230, 20068231, 15302935, 16964243, 21937724]
10. A6J196 activates (majority of sources) or inhibits [this gene product] [ACSN, Wang; PMID 10477750, 11402067, 11535616, 12640463, 15024386, 15279786, 15592459, 17303408, 17376779, 17498870, 17660363, 18022367, 18590585, 19154723, 19182530, 19503101, 7575488, 8824189, 9790499]
11. Anapc10 activates (majority of sources) or inhibits [this gene product] [ACSN, Wang; PMID 10477750, 11402067, 11535616, 12640463, 15024386, 15279786, 15592459, 17303408, 17376779, 17498870, 17660363, 18022367, 18590585, 19154723, 19182530, 19503101, 7575488, 8824189, 9790499]
12. LOC103692897 activates (majority of sources) or inhibits [this gene product] [ACSN, Wang; PMID 10477750, 11402067, 11535616, 12640463, 15024386, 15279786, 15592459, 17303408, 17376779, 17498870, 17660363, 18022367, 18590585, 19154723, 19182530, 19503101, 7575488, 8824189, 9790499]
13. Ppp2ca (Serine/threonine-protein phosphatase 2A catalytic subunit alpha isoform) activates [this gene product] [ACSN, SIGNOR; PMID 10921877, 12370081, 16705156, 16885030, 16916641, 19890961, 21159657, 21376459, 24781523]
14. Ppp2cal1 activates [this gene product] [ACSN, SIGNOR; PMID 10921877, 12370081, 16705156, 16885030, 16916641, 19890961, 21159657, 21376459, 24781523]
15. Ppp2r2d acts on [this gene product] [ACSN, Lit-BM-17; PMID 10921877, 12370081, 16705156, 16885030, 16916641, 19890961, 21159657, 21376459]
16. Gsk3b inhibits [this gene product] [NetworKIN, PhosphoSite, SIGNOR; PMID 17570479, 21757741]
17. A0A0G2K8L3 activates [this gene product] [SPIKE; PMID 16647857]
18. Camk2a inhibits [this gene product] [PhosphoSite, SIGNOR; PMID 24781523]
19. Chek1 (Serine/threonine-protein kinase Chk1) activates [this gene product] [SPIKE; PMID 16647857]
20. Klf6 (Krueppel-like factor 6) inhibits [this gene product] [SPIKE, Wang; PMID 20116377]
21. Mapk1 activates [this gene product] [SIGNOR, iPTMnet; PMID 10906323]
22. Mapk3 (Mitogen-activated protein kinase 3) activates [this gene product] [SIGNOR, iPTMnet; PMID 10906323]
23. Ube4b inhibits [this gene product] [SIGNOR; PMID 15611659]
24. Signalling regulators without a cited paper, each activates [this gene product]: A6I127, Acvr1b, Lypla1, Psmc3, Tgfbr1, Tnfrsf1a [KEGG]; Ep300, Hgf, Pou2f1 [Wang]
25. Signalling regulators without a cited paper, each inhibits [this gene product]: A6I2H8 [Wang]
26. Sp1 (Transcription factor Sp1) induces transcription of [this gene product] [ExTRI, FANTOM4, TFactS, TRRUST, DoRothEA confidence A; PMID 12403781, 14644503, 18339849]
27. Tp53 (Cellular tumor antigen p53) inhibits (majority of sources) or activates [this gene product] [ExTRI, NTNU.Curated, RegNetwork, TRED, TRRUST, DoRothEA confidence A; PMID 12355087, 12403781, 15016801]
28. Ctnnb1 induces transcription of [this gene product] [TFactS; PMID 15514942, 16705313]
29. Klf6 (Krueppel-like factor 6) represses transcription of [this gene product] [ExTRI, TRRUST, DoRothEA confidence D; PMID 20116377, 23977008]
30. A0A0G2JSI8 regulates transcription of [this gene product] [HTRIdb; PMID 20610535]
31. A6HBN7 induces transcription of [this gene product] [Pavlidis2021; PMID 22209758]
32. Cux1 represses transcription of [this gene product] [Pavlidis2021; PMID 22209758]
33. D4A0S1 represses transcription of [this gene product] [ExTRI, NTNU.Curated; PMID 23051594]
34. Esr1 regulates transcription of [this gene product] [HTRIdb; PMID 18414489]
35. Klf10 represses transcription of [this gene product] [ExTRI, NTNU.Curated; PMID 22234868]
36. Pou2f1 induces transcription of [this gene product] [ExTRI, NTNU.Curated; PMID 18550719]
37. Runx2 induces transcription of [this gene product] [ExTRI, NTNU.Curated; PMID 15190888]
38. Tfdp1 induces transcription of [this gene product] [ExTRI, NTNU.Curated; PMID 19837943]
39. Yy1 represses transcription of [this gene product] [Pavlidis2021; PMID 22209758]
40. Transcription factors without a cited paper, each induces transcription of [this gene product]: Sp3 [TFactS]
41. Ubiquitination at Lys9 by Anapc1 [HPRD; PMID 11179223]
42. Dephosphorylation at Thr68 by Ppp2ca [SIGNOR; PMID 24781523]; Ppp2cal1 [SIGNOR; PMID 24781523]
43. Phosphorylation at Thr68 by Camk2a [PhosphoSite, SIGNOR; PMID 24781523]
44. Phosphorylation at Ser162 by Cdk1 [HPRD, KEA, PhosphoSite, REACH, SIGNOR, Sparser, dbPTM, phosphoELM; PMID 10656688, 18669648, 18767875, 19651622, 19664995, 20058876, 20068230, 20068231, 15302935, 16964243, 21937724]; Mapk3 [PhosphoSite, SIGNOR; PMID 10906323]; Mapk1 [PhosphoSite, SIGNOR; PMID 10906323]
45. Phosphorylation at Ser184 by Gsk3b [PhosphoSite, SIGNOR; PMID 21757741]
46. Binding partners, no direction known: App [HINT, InnateDB; PMID 21244100, 21832049]; Fzr1 [HINT, LMPID; PMID 10922056, 12956947, 16413484, 18485873, 18722180, 20080579, 21700221, 23091007, 23707760, 23708001, 24930963, 25490258, 25825779, 27114510, 27259151, 29549242, 29973362, 32393902, 34942047, 35440621, 35634770, 11179223]; Pttg1ip [HPRD, Lit-BM-17; PMID 10781616]; Xrcc6 [HPRD, Lit-BM-17, SPIKE; PMID 11238996, 16713569]

Target: Pttg1
Identifier: P97613
Protein name: Securin